Organism: Botrimarina hoheduenensis. Proteins placed by automatic annotation (unreviewed entries).

Sub-pathway: AMP from IMP
Step 1 of 2: adenylosuccinate synthase (EC 6.3.4.4). Genes: purA (Pla111_09260, A0A5C5WAH3)
  IMP + L-aspartate + GTP = N(6)-(1,2-dicarboxyethyl)-AMP + GDP + phosphate + 2 H(+) [RHEA:15753]
Step 2 of 2: adenylosuccinate lyase (EC 4.3.2.2). Genes: purB (Pla111_21880, A0A5C5VX82)
  (2S)-2-[5-amino-1-(5-phospho-beta-D-ribosyl)imidazole-4-carboxamido]succinate = 5-amino-1-(5-phospho-beta-D-ribosyl)imidazole-4-carboxamide + fumarate [RHEA:23920]
  N(6)-(1,2-dicarboxyethyl)-AMP = fumarate + AMP [RHEA:16853]

Pathway: AMP biosynthesis via de novo pathway (purine metabolism) in Botrimarina hoheduenensis.
